Organism: Oryza brachyantha
Source: MapMan bin assignment (PLAZA 5.0)

Genes assigned to this bin (3):
- LOC102709438 (3-hydroxy-3-methylglutaryl-coenzyme A reductase 1)
- OB08G27120
- OB09G21500

MapMan bin: Secondary metabolism > terpenoids > mevalonate pathway > 3-hydroxy-3-methylglutaryl-CoA reductase
Identifier: 9.1.1.3
Parent bin: Secondary metabolism > terpenoids > mevalonate pathway
